L-proline biosynthesis in Pseudomonas aeruginosa UCBPP-PA14

Class: Amino-acid biosynthesis. Proteins placed by automatic annotation (unreviewed entries).

Sub-pathway: L-proline from L-glutamate 5-semialdehyde
Step 1 of 1: pyrroline-5-carboxylate reductase (EC 1.5.1.2). Genes: proC (PA14_05150, A0A0H2ZK42)
  L-proline + NADP(+) = (S)-1-pyrroline-5-carboxylate + NADPH + 2 H(+) [RHEA:14109]
  L-proline + NAD(+) = (S)-1-pyrroline-5-carboxylate + NADH + 2 H(+) [RHEA:14105]
